Organism: Desulfatibacillum aliphaticivorans AK-1, genome GCF_000021905.1 (Thermodesulfobacteriota); 6 of 12 orthologous groups of one pathway present.

- RlmE, 23S rRNA U2552 (ribose-2'-O)-methylase RlmE/FtsJ (COG0293; EC 2.1.1.166): DALK_RS15260 (WP_015947716.1, 207 aa)
- RlmL, 23S rRNA G2445 N2-methylase RlmL (COG0116; EC 2.1.1.173): DALK_RS03875 (WP_012609889.1, 382 aa), DALK_RS05355 (WP_012610180.1, 392 aa)
- RlmN, 23S rRNA A2503 and tRNA A37 adenine C2-methylase RlmN (COG0820; EC 2.1.1.192): DALK_RS23910 (WP_015949368.1, 359 aa)
- RlhA, 23S rRNA C2501 and tRNA U34 5'-hydroxylation protein RlhA/YrrN/YrrO (COG0826): DALK_RS05760 (WP_012610259.1, 412 aa), DALK_RS10870 (WP_015946868.1, 654 aa), DALK_RS23795 (WP_015949345.1, 357 aa)
- RluA, 23S rRNA- or tRNA-specific pseudouridine synthase RluA (COG0564; EC 5.4.99.28;EC 5.4.99.29): DALK_RS17375 (WP_015948117.1, 321 aa)
- YhaM, 23S rRNA maturation 3'-5' exoribonuclease YhaM (COG3481): DALK_RS19725 (WP_015948559.1, 324 aa)
Not found in this genome: RlmF (COG3129), RlmH (COG1576), RlmJ (COG2961), RlmK (COG1092), RlmM (COG2933), MrnC (COG1939)

Pathway or system: 23S rRNA modification.
